Organism: Caulobacter vibrioides CB15, genome GCF_000006905.1 (Alphaproteobacteria); 6 of 7 orthologous groups of one pathway present.

- SsuD, Pyrimidine monooxygenase RutA (COG2141; EC 1.14.99.46): CC_RS06140 (WP_010919053.1, 355 aa), CC_RS10200 (WP_010919823.1, 337 aa), CC_RS14620 (WP_010920639.1, 354 aa)
- PncA, Ureidoacrylate amidohydrolase (COG1335; EC 3.5.1.110): CC_RS06145 (WP_010919054.1, 209 aa), CC_RS14605 (WP_012640590.1, 238 aa)
- RidA, Enamine deaminase RidA (COG0251; EC 3.5.99.10): CC_RS05720 (WP_010918973.1, 160 aa), CC_RS11250 (WP_012640420.1, 155 aa), CC_RS14610 (WP_010920637.1, 129 aa)
- NfnB, Malonic semialdehyde reductase (COG0778; EC 1.1.1.298): CC_RS00305 (WP_010917950.1, 195 aa), CC_RS01675 (WP_010918213.1, 220 aa), CC_RS07605 (WP_010919325.1, 210 aa), CC_RS13850 (WP_012640549.1, 204 aa)
- YdfG, 3-hydroxy acid dehydrogenase (COG4221; 1.1.1.298;EC 1.1.1.381): CC_RS14935 (WP_010920701.1, 283 aa), CC_RS15485 (WP_012640621.1, 273 aa)
- RutF, NADH-flavin reductase (COG1853; EC 1.5.1.42): CC_RS11865 (WP_010920136.1, 174 aa)
Not found in this genome: UraA (COG2233)

Pathway or system: Pyrimidine degradation.
